Cyanoamino acid metabolism - Trametes versicolor
KEGG pathway tvs00460
Organism: Trametes versicolor (Eukaryotes > Fungi > Basidiomycetes > Agaricomycetes)
Projected from a reference pathway through KEGG orthologs, so not all of it need apply to this organism.
Only part of this genome's gene assignments is listed here.
Class: Metabolism > Metabolism of other amino acids

## Reactions
Formamide => Ammonia. Formamide + H2O <=> Formate + Ammonia (R00524, EC 3.5.1.49). Catalysed by formamidase: TRAVEDRAFT_48950.
L-Asparagine => L-Aspartate. L-Asparagine + H2O <=> L-Aspartate + Ammonia (R00485, EC 3.5.1.1). Catalysed by L-asparaginase / beta-aspartyl-peptidase: TRAVEDRAFT_161766.
3-Cyano-L-alanine => gamma-Glutamyl-beta-cyanoalanine. 3-Cyano-L-alanine + L-Glutamate <=> gamma-Glutamyl-beta-cyanoalanine + H2O (R03970, EC 2.3.2.2). Catalysed by gamma-glutamyltranspeptidase / glutathione hydrolase / leukotriene-C4 hydrolase: TRAVEDRAFT_142402.
3-Aminopropiononitrile => gamma-Glutamyl-beta-aminopropiononitrile. 3-Aminopropiononitrile + L-Glutamate <=> gamma-Glutamyl-beta-aminopropiononitrile + H2O (R03971, EC 2.3.2.2). Catalysed by gamma-glutamyltranspeptidase / glutathione hydrolase / leukotriene-C4 hydrolase: TRAVEDRAFT_142402.
Dhurrin => (S)-4-Hydroxymandelonitrile. Dhurrin + H2O <=> (S)-4-Hydroxymandelonitrile + beta-D-Glucose (R10035, EC 3.2.1.21). Catalysed by beta-glucosidase: TRAVEDRAFT_136252; beta-glucosidase: TRAVEDRAFT_146818, TRAVEDRAFT_55634, TRAVEDRAFT_57362, TRAVEDRAFT_68557, TRAVEDRAFT_71035.
Glycine <=> L-Serine. 5,10-Methylenetetrahydrofolate + Glycine + H2O <=> Tetrahydrofolate + L-Serine (R00945, EC 2.1.2.1). Catalysed by glycine hydroxymethyltransferase: TRAVEDRAFT_157272.
Prunasin => Mandelonitrile. Prunasin + H2O <=> Mandelonitrile + D-Glucose (R02558, EC 3.2.1.21). Catalysed by beta-glucosidase: TRAVEDRAFT_136252; beta-glucosidase: TRAVEDRAFT_146818, TRAVEDRAFT_55634, TRAVEDRAFT_57362, TRAVEDRAFT_68557, TRAVEDRAFT_71035.
Amygdalin => Prunasin. Prunasin + D-Glucose <=> Amygdalin + H2O (R02985, EC 3.2.1.21). Catalysed by beta-glucosidase: TRAVEDRAFT_136252; beta-glucosidase: TRAVEDRAFT_146818, TRAVEDRAFT_55634, TRAVEDRAFT_57362, TRAVEDRAFT_68557, TRAVEDRAFT_71035.
Lotaustralin => (2R)-2-Hydroxy-2-methylbutanenitrile. Lotaustralin + H2O <=> (2R)-2-Hydroxy-2-methylbutanenitrile + beta-D-Glucose (R10039, EC 3.2.1.21). Catalysed by beta-glucosidase: TRAVEDRAFT_136252; beta-glucosidase: TRAVEDRAFT_146818, TRAVEDRAFT_55634, TRAVEDRAFT_57362, TRAVEDRAFT_68557, TRAVEDRAFT_71035.
Linamarin => Acetone cyanohydrin. Linamarin + H2O <=> Acetone cyanohydrin + beta-D-Glucose (R10040, EC 3.2.1.21). Catalysed by beta-glucosidase: TRAVEDRAFT_136252; beta-glucosidase: TRAVEDRAFT_146818, TRAVEDRAFT_55634, TRAVEDRAFT_57362, TRAVEDRAFT_68557, TRAVEDRAFT_71035.
